A KEGG organism pathway
Organism: Flavobacterium flavipigmentatum (Prokaryotes > Bacteria > Bacteroidota > Flavobacterium)
Derived from the reference map by orthology, which does not show that the pathway is active here.

Genes:
* LNP22_07030: sigma-70 family RNA polymerase sigma factor [K03086]
* rpoN (LNP22_03390): (GenBank) RNA polymerase factor sigma-54 [K03092]

The pathway described above: Flagellar assembly - Flavobacterium flavipigmentatum
KEGG pathway ffv02040
Class: Cellular Processes > Cell motility
